Organism: Homo sapiens
Evidence: text mining, prediction, high-throughput screens or automatic expansion of pathway diagrams; not curated as such by hand

Text-mined or predicted regulation:
NFKB1 complex induces transcription of [this gene product] [ExTRI; PMID 20018842]
NFKB1+NFKB2 complex induces transcription of [this gene product] [ExTRI; PMID 20018842]
NFKB1+REL complex induces transcription of [this gene product] [ExTRI; PMID 20018842]
NFKB1+RELA complex induces transcription of [this gene product] [ExTRI; PMID 20018842]
NFKB1+RELB complex induces transcription of [this gene product] [ExTRI; PMID 20018842]
NFKB2 complex induces transcription of [this gene product] [ExTRI; PMID 20018842]
NFKB2+REL complex induces transcription of [this gene product] [ExTRI; PMID 20018842]
NFKB2+RELA complex induces transcription of [this gene product] [ExTRI; PMID 20018842]
NFKB2+RELB complex induces transcription of [this gene product] [ExTRI; PMID 20018842]
RARA (Retinoic acid receptor alpha) induces transcription of [this gene product] [ExTRI; PMID 21053424]
REL complex induces transcription of [this gene product] [ExTRI; PMID 20018842]
RELA complex induces transcription of [this gene product] [ExTRI; PMID 20018842]
RELA+RELB complex induces transcription of [this gene product] [ExTRI; PMID 20018842]
RELB complex induces transcription of [this gene product] [ExTRI; PMID 20018842]
REL+RELA complex induces transcription of [this gene product] [ExTRI; PMID 20018842]
REL+RELB complex induces transcription of [this gene product] [ExTRI; PMID 20018842]
RUNX1 (Runt-related transcription factor 1) regulates transcription of [this gene product] [PAZAR, DoRothEA confidence D; PMID 20019798]
Transcription factors without a cited paper, each regulates transcription of [this gene product]: ADNP, ARID2, BHLHE40, EPAS1, ETV1, ETV4, FOXK2, FOXM1, FOXP2, IKZF1, KLF9, MAZ, MBD1, MBD3, MXI1, NFE2L2, NR1H2, NR4A1, SATB1, SMAD4, SNAI2, SOX9, SP1, SP4, TBP, TGIF2, USF1, YY1, ZC3H8, ZEB1, ZHX1, ZHX2, ZKSCAN1, ZNF175, ZNF207, ZNF24, ZNF384, ZNF740 [ReMap, DoRothEA confidence D]; ATF3 [ARACNe-GTEx, ReMap, DoRothEA confidence C]; CEBPA [HOCOMOCO, JASPAR, PAZAR, ReMap, DoRothEA confidence B]; CEBPB, FOSL2, FOXA2, NR3C1, RAD21, SMC3, STAT3, TAF1, TFAP2A [ENCODE-proximal]; CEBPD, ELF1 [HOCOMOCO, ReMap, DoRothEA confidence C]; CEBPG [JASPAR, ReMap, DoRothEA confidence C]; CTCF, TFAP2C [ENCODE-proximal, PAZAR, DoRothEA confidence D]; E2F1, E2F4, ESR1, FOXP1, GATA2, GATA3, HNF4A, STAT1 [PAZAR, DoRothEA confidence D]; EGR1 [ARACNe-GTEx, PAZAR, DoRothEA confidence D]; ETS1, MITF [PAZAR, ReMap, DoRothEA confidence B]; FOS [ARACNe-GTEx, ENCODE-proximal, HOCOMOCO, PAZAR, DoRothEA confidence B]; FOSL1 [ARACNe-GTEx, HOCOMOCO, ReMap, DoRothEA confidence B]; JUN, JUND [ENCODE-proximal, ReMap, DoRothEA confidence D]

Target: TRIB1
Identifier: Q96RU8
Protein name: Tribbles homolog 1